Phospholipid biosynthesis in Candidatus Niyogibacteria bacterium

Genome GCA_016432485.1 (Other_Bacteria); 2 of 8 orthologous groups present.

- PgsA, Phosphatidylglycerophosphate synthase (COG0558; EC 2.7.8.5): HYY55_00530 (QQG46321.1, 170 aa), HYY55_03955 (QQG46087.1, 243 aa)
  a CDP-1,2-diacyl-sn-glycerol + sn-glycerol 3-phosphate = a 1,2-diacyl-sn-glycero-3-phospho-(1'-sn-glycero-3'-phosphate) + CMP + H(+)
- PgpB, Membrane-associated phospholipid phosphatase (COG0671; EC 3.1.3.27): HYY55_04010 (QQG46098.1, 189 aa)
  a 1,2-diacyl-sn-glycero-3-phospho-(1'-sn-glycero-3'-phosphate) + H2O = a 1,2-diacyl-sn-glycero-3-phospho-(1'-sn-glycerol) + phosphate
Not found in this genome: PlsB (COG2937), PlsC (COG0204), CdsA (COG0575), Cls (COG1502), Psd (COG0688), PgpA (COG1267)
